Pentose phosphate pathway in unclassified Selenomonas (metagenomic species pangenome msp_1822)
Subsystem of Gut microbiome atlas model msp_1822, a genome-scale metabolic model of unclassified Selenomonas (metagenomic species pangenome msp_1822). It holds 4 reactions.
The model file names no subsystems; reactions are grouped by the subsystem or pathway that their identifiers have in BiGG, VMH, KEGG or MetaCyc, so a group may be only a fragment of its pathway.

- Ribose 1-phosphate <-> ribose-5-phosphate in the cytosol. D-Ribose 1,5-phosphomutase (EC 5.4.2.2, 5.4.2.7), no gene assigned.
- ATP + ribose-5-phosphate -> AMP + PRPP in the cytosol. ATP:D-ribose-5-phosphate pyrophosphotransferase (EC 2.7.6.1), no gene assigned.
- D-Ribulose5-phosphate <-> D-Xylulose5-phosphate in the cytosol. D-Ribulose-5-phosphate 3-epimerase (EC 5.1.3.1), no gene assigned.
- deoxyribose-1-phosphate <-> deoxyribose-5-phosphate in the cytosol. 2-Deoxy-D-ribose 1-phosphate 1,5-phosphomutase (EC 5.4.2.7), no gene assigned.